il11ra
Organism: Danio rerio

Ligands in cell-cell communication lists:
- ebi3: listed by ConnectomeDB2025; inferred from the human pair; PMID 12121660
- gh1: listed by CellChatDB; GH signalling; secreted signaling; KEGG: mmu04060; PMID 10551877